Organism: Rattus norvegicus

Receptors in cell-cell communication lists:
1. Rpsa (Small ribosomal subunit protein uS2): listed by ConnectomeDB2025; inferred from the human pair; PMID 15246873

Ligand: Prnd